ecModel (Yeast-Species-GEMs, ec_Saccharomyces_cerevisiae_GEM): Glycerophospholipid metabolism (part 6 of 11)
Organism: Saccharomyces cerevisiae S288C
1191 reactions and 42 genes.

674. PC phospholipase A2 (1-18:0, 2-18:1), lipid particle (No2) (r_3322No2)
   2.2584e-05 prot_Q12043 [cytoplasm] + pmet_r_3322 [lipid particle] -> H+ [lipid particle] + oleate [lipid particle] + 1-acylglycerophosphocholine (18:0) [lipid particle]
   Genes: TGL5

675. PC phospholipase A2 (1-18:1, 2-18:1), lipid particle (arm) (arm_r_3323)
   H2O + phosphatidylcholine (1-18:1, 2-18:1) -> pmet_r_3323  (lipid particle)
   Genes: TGL4 or TGL5

676. PC phospholipase A2 (1-18:1, 2-18:1), lipid particle (No1) (r_3323No1)
   2.2584e-05 prot_P36165 [cytoplasm] + pmet_r_3323 [lipid particle] -> H+ [lipid particle] + oleate [lipid particle] + 1-acylglycerophosphocholine (18:1) [lipid particle]
   Genes: TGL4

677. PC phospholipase A2 (1-18:1, 2-18:1), lipid particle (No2) (r_3323No2)
   2.2584e-05 prot_Q12043 [cytoplasm] + pmet_r_3323 [lipid particle] -> H+ [lipid particle] + oleate [lipid particle] + 1-acylglycerophosphocholine (18:1) [lipid particle]
   Genes: TGL5

678. PE phospholipase A2 (1-16:0, 2-16:1), lipid particle (arm) (arm_r_3324)
   H2O + phosphatidylethanolamine (1-16:0, 2-16:1) -> pmet_r_3324  (lipid particle)
   Genes: TGL4 or TGL5

679. PE phospholipase A2 (1-16:0, 2-16:1), lipid particle (No1) (r_3324No1)
   2.2584e-05 prot_P36165 [cytoplasm] + pmet_r_3324 [lipid particle] -> H+ [lipid particle] + palmitoleate [lipid particle] + 1-acylglycerophosphoethanolamine (16:0) [lipid particle]
   Genes: TGL4

680. PE phospholipase A2 (1-16:0, 2-16:1), lipid particle (No2) (r_3324No2)
   2.2584e-05 prot_Q12043 [cytoplasm] + pmet_r_3324 [lipid particle] -> H+ [lipid particle] + palmitoleate [lipid particle] + 1-acylglycerophosphoethanolamine (16:0) [lipid particle]
   Genes: TGL5

681. PE phospholipase A2 (1-16:1, 2-16:1), lipid particle (arm) (arm_r_3325)
   H2O + phosphatidylethanolamine (1-16:1, 2-16:1) -> pmet_r_3325  (lipid particle)
   Genes: TGL4 or TGL5

682. PE phospholipase A2 (1-16:1, 2-16:1), lipid particle (No1) (r_3325No1)
   2.2584e-05 prot_P36165 [cytoplasm] + pmet_r_3325 [lipid particle] -> H+ [lipid particle] + palmitoleate [lipid particle] + 1-acylglycerophosphoethanolamine (16:1) [lipid particle]
   Genes: TGL4

683. PE phospholipase A2 (1-16:1, 2-16:1), lipid particle (No2) (r_3325No2)
   2.2584e-05 prot_Q12043 [cytoplasm] + pmet_r_3325 [lipid particle] -> H+ [lipid particle] + palmitoleate [lipid particle] + 1-acylglycerophosphoethanolamine (16:1) [lipid particle]
   Genes: TGL5

684. PE phospholipase A2 (1-18:0, 2-16:1), lipid particle (arm) (arm_r_3326)
   H2O + phosphatidylethanolamine (1-18:0, 2-16:1) -> pmet_r_3326  (lipid particle)
   Genes: TGL4 or TGL5

685. PE phospholipase A2 (1-18:0, 2-16:1), lipid particle (No1) (r_3326No1)
   2.2584e-05 prot_P36165 [cytoplasm] + pmet_r_3326 [lipid particle] -> H+ [lipid particle] + palmitoleate [lipid particle] + 1-acylglycerophosphoethanolamine (18:0) [lipid particle]
   Genes: TGL4

686. PE phospholipase A2 (1-18:0, 2-16:1), lipid particle (No2) (r_3326No2)
   2.2584e-05 prot_Q12043 [cytoplasm] + pmet_r_3326 [lipid particle] -> H+ [lipid particle] + palmitoleate [lipid particle] + 1-acylglycerophosphoethanolamine (18:0) [lipid particle]
   Genes: TGL5

687. PE phospholipase A2 (1-18:1, 2-16:1), lipid particle (arm) (arm_r_3327)
   H2O + phosphatidylethanolamine (1-18:1, 2-16:1) -> pmet_r_3327  (lipid particle)
   Genes: TGL4 or TGL5

688. PE phospholipase A2 (1-18:1, 2-16:1), lipid particle (No1) (r_3327No1)
   2.2584e-05 prot_P36165 [cytoplasm] + pmet_r_3327 [lipid particle] -> H+ [lipid particle] + palmitoleate [lipid particle] + 1-acylglycerophosphoethanolamine (18:1) [lipid particle]
   Genes: TGL4

689. PE phospholipase A2 (1-18:1, 2-16:1), lipid particle (No2) (r_3327No2)
   2.2584e-05 prot_Q12043 [cytoplasm] + pmet_r_3327 [lipid particle] -> H+ [lipid particle] + palmitoleate [lipid particle] + 1-acylglycerophosphoethanolamine (18:1) [lipid particle]
   Genes: TGL5

690. PE phospholipase A2 (1-16:0, 2-18:1), lipid particle (arm) (arm_r_3328)
   H2O + phosphatidylethanolamine (1-16:0, 2-18:1) -> pmet_r_3328  (lipid particle)
   Genes: TGL4 or TGL5

691. PE phospholipase A2 (1-16:0, 2-18:1), lipid particle (No1) (r_3328No1)
   2.2584e-05 prot_P36165 [cytoplasm] + pmet_r_3328 [lipid particle] -> H+ [lipid particle] + oleate [lipid particle] + 1-acylglycerophosphoethanolamine (16:0) [lipid particle]
   Genes: TGL4

692. PE phospholipase A2 (1-16:0, 2-18:1), lipid particle (No2) (r_3328No2)
   2.2584e-05 prot_Q12043 [cytoplasm] + pmet_r_3328 [lipid particle] -> H+ [lipid particle] + oleate [lipid particle] + 1-acylglycerophosphoethanolamine (16:0) [lipid particle]
   Genes: TGL5

693. PE phospholipase A2 (1-16:1, 2-18:1), lipid particle (arm) (arm_r_3329)
   H2O + phosphatidylethanolamine (1-16:1, 2-18:1) -> pmet_r_3329  (lipid particle)
   Genes: TGL4 or TGL5

694. PE phospholipase A2 (1-16:1, 2-18:1), lipid particle (No1) (r_3329No1)
   2.2584e-05 prot_P36165 [cytoplasm] + pmet_r_3329 [lipid particle] -> H+ [lipid particle] + oleate [lipid particle] + 1-acylglycerophosphoethanolamine (16:1) [lipid particle]
   Genes: TGL4

695. PE phospholipase A2 (1-16:1, 2-18:1), lipid particle (No2) (r_3329No2)
   2.2584e-05 prot_Q12043 [cytoplasm] + pmet_r_3329 [lipid particle] -> H+ [lipid particle] + oleate [lipid particle] + 1-acylglycerophosphoethanolamine (16:1) [lipid particle]
   Genes: TGL5

696. PE phospholipase A2 (1-18:0, 2-18:1), lipid particle (arm) (arm_r_3330)
   H2O + phosphatidylethanolamine (1-18:0, 2-18:1) -> pmet_r_3330  (lipid particle)
   Genes: TGL4 or TGL5

697. PE phospholipase A2 (1-18:0, 2-18:1), lipid particle (No1) (r_3330No1)
   2.2584e-05 prot_P36165 [cytoplasm] + pmet_r_3330 [lipid particle] -> H+ [lipid particle] + oleate [lipid particle] + 1-acylglycerophosphoethanolamine (18:0) [lipid particle]
   Genes: TGL4

698. PE phospholipase A2 (1-18:0, 2-18:1), lipid particle (No2) (r_3330No2)
   2.2584e-05 prot_Q12043 [cytoplasm] + pmet_r_3330 [lipid particle] -> H+ [lipid particle] + oleate [lipid particle] + 1-acylglycerophosphoethanolamine (18:0) [lipid particle]
   Genes: TGL5

699. PE phospholipase A2 (1-18:1, 2-18:1), lipid particle (arm) (arm_r_3331)
   H2O + phosphatidylethanolamine (1-18:1, 2-18:1) -> pmet_r_3331  (lipid particle)
   Genes: TGL4 or TGL5

700. PE phospholipase A2 (1-18:1, 2-18:1), lipid particle (No1) (r_3331No1)
   2.2584e-05 prot_P36165 [cytoplasm] + pmet_r_3331 [lipid particle] -> H+ [lipid particle] + oleate [lipid particle] + 1-acylglycerophosphoethanolamine (18:1) [lipid particle]
   Genes: TGL4

701. PE phospholipase A2 (1-18:1, 2-18:1), lipid particle (No2) (r_3331No2)
   2.2584e-05 prot_Q12043 [cytoplasm] + pmet_r_3331 [lipid particle] -> H+ [lipid particle] + oleate [lipid particle] + 1-acylglycerophosphoethanolamine (18:1) [lipid particle]
   Genes: TGL5

702. glycerol-3-phosphate dehydrogenase (fad) (No1) (r_0490No1)
   FAD [mitochondrion] + glycerol 3-phosphate [mitochondrion] + 7.6628e-05 prot_P32191 [cytoplasm] -> dihydroxyacetone phosphate [mitochondrion] + FADH2 [mitochondrion]
   Genes: GUT2

703. glycerol-3-phosphate dehydrogenase (NAD) (arm) (arm_r_0492)
   dihydroxyacetone phosphate + H+ + NADH -> pmet_r_0492  (mitochondrion)
   Genes: GPD1 or GPD2

704. glycerol-3-phosphate dehydrogenase (NAD) (No1) (r_0492No1)
   7.1225e-07 prot_Q00055 [cytoplasm] + pmet_r_0492 [mitochondrion] -> glycerol 3-phosphate [mitochondrion] + NAD [mitochondrion]
   Genes: GPD1

705. glycerol-3-phosphate dehydrogenase (NAD) (No2) (r_0492No2)
   7.1225e-07 prot_P41911 [cytoplasm] + pmet_r_0492 [mitochondrion] -> glycerol 3-phosphate [mitochondrion] + NAD [mitochondrion]
   Genes: GPD2

706. CDP-diacylglycerol synthase (1-16:0, 2-16:1), mitochondrial membrane (No1) (r_2440No1)
   phosphatidate (1-16:0, 2-16:1) [mitochondrial membrane] + CTP [mitochondrial membrane] + H+ [mitochondrial membrane] + 3.1141e-05 prot_P38221 [cytoplasm] -> diphosphate [mitochondrial membrane] + CDP-diacylglycerol (1-16:0, 2-16:1) [mitochondrial membrane]
   Genes: CDS1

707. phosphatidylglycerolphosphate synthase (1-16:0, 2-16:1), mitochondrial membrane (No1) (r_2536No1)
   CDP-diacylglycerol (1-16:0, 2-16:1) [mitochondrial membrane] + glycerol 3-phosphate [mitochondrial membrane] + 0.00011871 prot_P25578 [cytoplasm] -> H+ [mitochondrial membrane] + CMP [mitochondrial membrane] + 3-(3-sn-phosphatidyl)-sn-glycerol 1-phosphate (1-16:0, 2-16:1) [mitochondrial membrane]
   Genes: PGS1

708. PGP phosphatase (1-16:0, 2-16:1), mitochondrial membrane (No1) (r_2542No1)
   3-(3-sn-phosphatidyl)-sn-glycerol 1-phosphate (1-16:0, 2-16:1) [mitochondrial membrane] + H2O [mitochondrial membrane] + 3.3347e-07 prot_P38812 [cytoplasm] -> phosphatidylglycerol (1-16:0, 2-16:1) [mitochondrial membrane] + phosphate [mitochondrial membrane]
   Genes: GEP4

709. CL synthase (1-16:0, 2-16:1, 3-16:0, 4-16:1), mitochondrial membrane (No1) (r_2548No1)
   CDP-diacylglycerol (1-16:0, 2-16:1) [mitochondrial membrane] + phosphatidylglycerol (1-16:0, 2-16:1) [mitochondrial membrane] + 0.13537 prot_Q07560 [cytoplasm] -> H+ [mitochondrial membrane] + CMP [mitochondrial membrane] + cardiolipin (1-16:0, 2-16:1, 3-16:0, 4-16:1) [mitochondrial membrane]
   Genes: CRD1

710. CL (1-16:0, 2-16:1, 3-16:0, 4-16:1) phospholipase (1-position), mitochondrial membrane (No1) (r_2584No1)
   H2O [mitochondrial membrane] + cardiolipin (1-16:0, 2-16:1, 3-16:0, 4-16:1) [mitochondrial membrane] + 1.7253e-06 prot_P53264 [cytoplasm] -> H+ [mitochondrial membrane] + monolysocardiolipin (2-16:1, 3-16:0, 4-16:1) [mitochondrial membrane] + palmitate [mitochondrial membrane]
   Genes: CLD1

711. MLCL (2-16:1, 3-16:0, 4-16:1):PC (1-16:0, 2-16:1) acyltransferase, mitochondrial membrane (No1) (r_2620No1)
   monolysocardiolipin (2-16:1, 3-16:0, 4-16:1) [mitochondrial membrane] + phosphatidylcholine (1-16:0, 2-16:1) [mitochondrial membrane] + 8.2305e-06 prot_Q06510 [cytoplasm] -> cardiolipin (1-16:1, 2-16:1, 3-16:0, 4-16:1) [mitochondrial membrane] + 1-acylglycerophosphocholine (16:0) [mitochondrial membrane]
   Genes: TAZ1

712. CL (1-16:1, 2-16:1, 3-16:0, 4-16:1) phospholipase (3-position), mitochondrial membrane (No1) (r_2605No1)
   H2O [mitochondrial membrane] + cardiolipin (1-16:1, 2-16:1, 3-16:0, 4-16:1) [mitochondrial membrane] + 1.7253e-06 prot_P53264 [cytoplasm] -> H+ [mitochondrial membrane] + palmitate [mitochondrial membrane] + monolysocardiolipin (1-16:1, 2-16:1, 4-16:1) [mitochondrial membrane]
   Genes: CLD1

713. MLCL (1-16:1, 2-16:1, 4-16:1):PC (1-16:0, 2-16:1) acyltransferase, mitochondrial membrane (No1) (r_2732No1)
   monolysocardiolipin (1-16:1, 2-16:1, 4-16:1) [mitochondrial membrane] + phosphatidylcholine (1-16:0, 2-16:1) [mitochondrial membrane] + 8.2305e-06 prot_Q06510 [cytoplasm] -> cardiolipin (1-16:1, 2-16:1, 3-16:1, 4-16:1) [mitochondrial membrane] + 1-acylglycerophosphocholine (16:0) [mitochondrial membrane]
   Genes: TAZ1

714. MLCL (2-16:1, 3-16:1, 4-16:1):PC (1-16:0, 2-16:1) acyltransferase, mitochondrial membrane (reversible) (No1) (r_2628_REVNo1)
   cardiolipin (1-16:1, 2-16:1, 3-16:1, 4-16:1) [mitochondrial membrane] + 1-acylglycerophosphocholine (16:0) [mitochondrial membrane] + 8.2305e-06 prot_Q06510 [cytoplasm] -> monolysocardiolipin (2-16:1, 3-16:1, 4-16:1) [mitochondrial membrane] + phosphatidylcholine (1-16:0, 2-16:1) [mitochondrial membrane]
   Genes: TAZ1

715. MLCL (2-16:1, 3-16:1, 4-16:1):PC (1-16:0, 2-16:1) acyltransferase, mitochondrial membrane (No1) (r_2628No1)
   monolysocardiolipin (2-16:1, 3-16:1, 4-16:1) [mitochondrial membrane] + phosphatidylcholine (1-16:0, 2-16:1) [mitochondrial membrane] + 8.2305e-06 prot_Q06510 [cytoplasm] -> cardiolipin (1-16:1, 2-16:1, 3-16:1, 4-16:1) [mitochondrial membrane] + 1-acylglycerophosphocholine (16:0) [mitochondrial membrane]
   Genes: TAZ1

716. MLCL (2-16:1, 3-16:1, 4-16:1):PC (1-16:1, 2-16:1) acyltransferase, mitochondrial membrane (reversible) (No1) (r_2629_REVNo1)
   cardiolipin (1-16:1, 2-16:1, 3-16:1, 4-16:1) [mitochondrial membrane] + 1-acylglycerophosphocholine (16:1) [mitochondrial membrane] + 8.2305e-06 prot_Q06510 [cytoplasm] -> monolysocardiolipin (2-16:1, 3-16:1, 4-16:1) [mitochondrial membrane] + phosphatidylcholine (1-16:1, 2-16:1) [mitochondrial membrane]
   Genes: TAZ1

717. MLCL (2-16:1, 3-16:1, 4-16:1):PC (1-16:1, 2-16:1) acyltransferase, mitochondrial membrane (No1) (r_2629No1)
   monolysocardiolipin (2-16:1, 3-16:1, 4-16:1) [mitochondrial membrane] + phosphatidylcholine (1-16:1, 2-16:1) [mitochondrial membrane] + 8.2305e-06 prot_Q06510 [cytoplasm] -> cardiolipin (1-16:1, 2-16:1, 3-16:1, 4-16:1) [mitochondrial membrane] + 1-acylglycerophosphocholine (16:1) [mitochondrial membrane]
   Genes: TAZ1

718. MLCL (2-16:1, 3-16:1, 4-16:1):PC (1-18:0, 2-16:1) acyltransferase, mitochondrial membrane (reversible) (No1) (r_2630_REVNo1)
   cardiolipin (1-16:1, 2-16:1, 3-16:1, 4-16:1) [mitochondrial membrane] + 1-acylglycerophosphocholine (18:0) [mitochondrial membrane] + 8.2305e-06 prot_Q06510 [cytoplasm] -> monolysocardiolipin (2-16:1, 3-16:1, 4-16:1) [mitochondrial membrane] + phosphatidylcholine (1-18:0, 2-16:1) [mitochondrial membrane]
   Genes: TAZ1

719. MLCL (2-16:1, 3-16:1, 4-16:1):PC (1-18:0, 2-16:1) acyltransferase, mitochondrial membrane (No1) (r_2630No1)
   monolysocardiolipin (2-16:1, 3-16:1, 4-16:1) [mitochondrial membrane] + phosphatidylcholine (1-18:0, 2-16:1) [mitochondrial membrane] + 8.2305e-06 prot_Q06510 [cytoplasm] -> cardiolipin (1-16:1, 2-16:1, 3-16:1, 4-16:1) [mitochondrial membrane] + 1-acylglycerophosphocholine (18:0) [mitochondrial membrane]
   Genes: TAZ1

720. MLCL (2-16:1, 3-16:1, 4-16:1):PC (1-18:1, 2-16:1) acyltransferase, mitochondrial membrane (reversible) (No1) (r_2631_REVNo1)
   cardiolipin (1-16:1, 2-16:1, 3-16:1, 4-16:1) [mitochondrial membrane] + 1-acylglycerophosphocholine (18:1) [mitochondrial membrane] + 8.2305e-06 prot_Q06510 [cytoplasm] -> monolysocardiolipin (2-16:1, 3-16:1, 4-16:1) [mitochondrial membrane] + phosphatidylcholine (1-18:1, 2-16:1) [mitochondrial membrane]
   Genes: TAZ1

721. MLCL (2-16:1, 3-16:1, 4-16:1):PC (1-18:1, 2-16:1) acyltransferase, mitochondrial membrane (No1) (r_2631No1)
   monolysocardiolipin (2-16:1, 3-16:1, 4-16:1) [mitochondrial membrane] + phosphatidylcholine (1-18:1, 2-16:1) [mitochondrial membrane] + 8.2305e-06 prot_Q06510 [cytoplasm] -> cardiolipin (1-16:1, 2-16:1, 3-16:1, 4-16:1) [mitochondrial membrane] + 1-acylglycerophosphocholine (18:1) [mitochondrial membrane]
   Genes: TAZ1

722. MLCL (1-16:1, 2-16:1, 4-16:1):PC (1-16:0, 2-16:1) acyltransferase, mitochondrial membrane (reversible) (No1) (r_2732_REVNo1)
   cardiolipin (1-16:1, 2-16:1, 3-16:1, 4-16:1) [mitochondrial membrane] + 1-acylglycerophosphocholine (16:0) [mitochondrial membrane] + 8.2305e-06 prot_Q06510 [cytoplasm] -> monolysocardiolipin (1-16:1, 2-16:1, 4-16:1) [mitochondrial membrane] + phosphatidylcholine (1-16:0, 2-16:1) [mitochondrial membrane]
   Genes: TAZ1

723. MLCL (1-16:1, 2-16:1, 4-16:1):PC (1-16:1, 2-16:1) acyltransferase, mitochondrial membrane (No1) (r_2733No1)
   monolysocardiolipin (1-16:1, 2-16:1, 4-16:1) [mitochondrial membrane] + phosphatidylcholine (1-16:1, 2-16:1) [mitochondrial membrane] + 8.2305e-06 prot_Q06510 [cytoplasm] -> cardiolipin (1-16:1, 2-16:1, 3-16:1, 4-16:1) [mitochondrial membrane] + 1-acylglycerophosphocholine (16:1) [mitochondrial membrane]
   Genes: TAZ1

724. MLCL (1-16:1, 2-16:1, 4-16:1):PC (1-16:1, 2-16:1) acyltransferase, mitochondrial membrane (reversible) (No1) (r_2733_REVNo1)
   cardiolipin (1-16:1, 2-16:1, 3-16:1, 4-16:1) [mitochondrial membrane] + 1-acylglycerophosphocholine (16:1) [mitochondrial membrane] + 8.2305e-06 prot_Q06510 [cytoplasm] -> monolysocardiolipin (1-16:1, 2-16:1, 4-16:1) [mitochondrial membrane] + phosphatidylcholine (1-16:1, 2-16:1) [mitochondrial membrane]
   Genes: TAZ1

725. MLCL (1-16:1, 2-16:1, 4-16:1):PC (1-18:0, 2-16:1) acyltransferase, mitochondrial membrane (No1) (r_2734No1)
   monolysocardiolipin (1-16:1, 2-16:1, 4-16:1) [mitochondrial membrane] + phosphatidylcholine (1-18:0, 2-16:1) [mitochondrial membrane] + 8.2305e-06 prot_Q06510 [cytoplasm] -> cardiolipin (1-16:1, 2-16:1, 3-16:1, 4-16:1) [mitochondrial membrane] + 1-acylglycerophosphocholine (18:0) [mitochondrial membrane]
   Genes: TAZ1

726. MLCL (1-16:1, 2-16:1, 4-16:1):PC (1-18:0, 2-16:1) acyltransferase, mitochondrial membrane (reversible) (No1) (r_2734_REVNo1)
   cardiolipin (1-16:1, 2-16:1, 3-16:1, 4-16:1) [mitochondrial membrane] + 1-acylglycerophosphocholine (18:0) [mitochondrial membrane] + 8.2305e-06 prot_Q06510 [cytoplasm] -> monolysocardiolipin (1-16:1, 2-16:1, 4-16:1) [mitochondrial membrane] + phosphatidylcholine (1-18:0, 2-16:1) [mitochondrial membrane]
   Genes: TAZ1

727. MLCL (1-16:1, 2-16:1, 4-16:1):PC (1-18:1, 2-16:1) acyltransferase, mitochondrial membrane (No1) (r_2735No1)
   monolysocardiolipin (1-16:1, 2-16:1, 4-16:1) [mitochondrial membrane] + phosphatidylcholine (1-18:1, 2-16:1) [mitochondrial membrane] + 8.2305e-06 prot_Q06510 [cytoplasm] -> cardiolipin (1-16:1, 2-16:1, 3-16:1, 4-16:1) [mitochondrial membrane] + 1-acylglycerophosphocholine (18:1) [mitochondrial membrane]
   Genes: TAZ1

728. MLCL (1-16:1, 2-16:1, 4-16:1):PC (1-18:1, 2-16:1) acyltransferase, mitochondrial membrane (reversible) (No1) (r_2735_REVNo1)
   cardiolipin (1-16:1, 2-16:1, 3-16:1, 4-16:1) [mitochondrial membrane] + 1-acylglycerophosphocholine (18:1) [mitochondrial membrane] + 8.2305e-06 prot_Q06510 [cytoplasm] -> monolysocardiolipin (1-16:1, 2-16:1, 4-16:1) [mitochondrial membrane] + phosphatidylcholine (1-18:1, 2-16:1) [mitochondrial membrane]
   Genes: TAZ1

729. MLCL (1-16:1, 2-16:1, 4-16:1):PC (1-16:0, 2-18:1) acyltransferase, mitochondrial membrane (No1) (r_2736No1)
   monolysocardiolipin (1-16:1, 2-16:1, 4-16:1) [mitochondrial membrane] + phosphatidylcholine (1-16:0, 2-18:1) [mitochondrial membrane] + 8.2305e-06 prot_Q06510 [cytoplasm] -> cardiolipin (1-16:1, 2-16:1, 3-18:1, 4-16:1) [mitochondrial membrane] + 1-acylglycerophosphocholine (16:0) [mitochondrial membrane]
   Genes: TAZ1

730. MLCL (2-16:1, 3-18:1, 4-16:1):PC (1-16:0, 2-16:1) acyltransferase, mitochondrial membrane (reversible) (No1) (r_2644_REVNo1)
   cardiolipin (1-16:1, 2-16:1, 3-18:1, 4-16:1) [mitochondrial membrane] + 1-acylglycerophosphocholine (16:0) [mitochondrial membrane] + 8.2305e-06 prot_Q06510 [cytoplasm] -> monolysocardiolipin (2-16:1, 3-18:1, 4-16:1) [mitochondrial membrane] + phosphatidylcholine (1-16:0, 2-16:1) [mitochondrial membrane]
   Genes: TAZ1

731. MLCL (2-16:1, 3-18:1, 4-16:1):PC (1-16:0, 2-16:1) acyltransferase, mitochondrial membrane (No1) (r_2644No1)
   monolysocardiolipin (2-16:1, 3-18:1, 4-16:1) [mitochondrial membrane] + phosphatidylcholine (1-16:0, 2-16:1) [mitochondrial membrane] + 8.2305e-06 prot_Q06510 [cytoplasm] -> cardiolipin (1-16:1, 2-16:1, 3-18:1, 4-16:1) [mitochondrial membrane] + 1-acylglycerophosphocholine (16:0) [mitochondrial membrane]
   Genes: TAZ1

732. MLCL (2-16:1, 3-18:1, 4-16:1):PC (1-16:1, 2-16:1) acyltransferase, mitochondrial membrane (reversible) (No1) (r_2645_REVNo1)
   cardiolipin (1-16:1, 2-16:1, 3-18:1, 4-16:1) [mitochondrial membrane] + 1-acylglycerophosphocholine (16:1) [mitochondrial membrane] + 8.2305e-06 prot_Q06510 [cytoplasm] -> monolysocardiolipin (2-16:1, 3-18:1, 4-16:1) [mitochondrial membrane] + phosphatidylcholine (1-16:1, 2-16:1) [mitochondrial membrane]
   Genes: TAZ1

733. MLCL (2-16:1, 3-18:1, 4-16:1):PC (1-16:1, 2-16:1) acyltransferase, mitochondrial membrane (No1) (r_2645No1)
   monolysocardiolipin (2-16:1, 3-18:1, 4-16:1) [mitochondrial membrane] + phosphatidylcholine (1-16:1, 2-16:1) [mitochondrial membrane] + 8.2305e-06 prot_Q06510 [cytoplasm] -> cardiolipin (1-16:1, 2-16:1, 3-18:1, 4-16:1) [mitochondrial membrane] + 1-acylglycerophosphocholine (16:1) [mitochondrial membrane]
   Genes: TAZ1

734. MLCL (2-16:1, 3-18:1, 4-16:1):PC (1-18:0, 2-16:1) acyltransferase, mitochondrial membrane (reversible) (No1) (r_2646_REVNo1)
   cardiolipin (1-16:1, 2-16:1, 3-18:1, 4-16:1) [mitochondrial membrane] + 1-acylglycerophosphocholine (18:0) [mitochondrial membrane] + 8.2305e-06 prot_Q06510 [cytoplasm] -> monolysocardiolipin (2-16:1, 3-18:1, 4-16:1) [mitochondrial membrane] + phosphatidylcholine (1-18:0, 2-16:1) [mitochondrial membrane]
   Genes: TAZ1

735. MLCL (2-16:1, 3-18:1, 4-16:1):PC (1-18:0, 2-16:1) acyltransferase, mitochondrial membrane (No1) (r_2646No1)
   monolysocardiolipin (2-16:1, 3-18:1, 4-16:1) [mitochondrial membrane] + phosphatidylcholine (1-18:0, 2-16:1) [mitochondrial membrane] + 8.2305e-06 prot_Q06510 [cytoplasm] -> cardiolipin (1-16:1, 2-16:1, 3-18:1, 4-16:1) [mitochondrial membrane] + 1-acylglycerophosphocholine (18:0) [mitochondrial membrane]
   Genes: TAZ1

736. MLCL (2-16:1, 3-18:1, 4-16:1):PC (1-18:1, 2-16:1) acyltransferase, mitochondrial membrane (reversible) (No1) (r_2647_REVNo1)
   cardiolipin (1-16:1, 2-16:1, 3-18:1, 4-16:1) [mitochondrial membrane] + 1-acylglycerophosphocholine (18:1) [mitochondrial membrane] + 8.2305e-06 prot_Q06510 [cytoplasm] -> monolysocardiolipin (2-16:1, 3-18:1, 4-16:1) [mitochondrial membrane] + phosphatidylcholine (1-18:1, 2-16:1) [mitochondrial membrane]
   Genes: TAZ1

737. MLCL (2-16:1, 3-18:1, 4-16:1):PC (1-18:1, 2-16:1) acyltransferase, mitochondrial membrane (No1) (r_2647No1)
   monolysocardiolipin (2-16:1, 3-18:1, 4-16:1) [mitochondrial membrane] + phosphatidylcholine (1-18:1, 2-16:1) [mitochondrial membrane] + 8.2305e-06 prot_Q06510 [cytoplasm] -> cardiolipin (1-16:1, 2-16:1, 3-18:1, 4-16:1) [mitochondrial membrane] + 1-acylglycerophosphocholine (18:1) [mitochondrial membrane]
   Genes: TAZ1

738. MLCL (1-16:1, 2-16:1, 4-16:1):PC (1-16:0, 2-18:1) acyltransferase, mitochondrial membrane (reversible) (No1) (r_2736_REVNo1)
   cardiolipin (1-16:1, 2-16:1, 3-18:1, 4-16:1) [mitochondrial membrane] + 1-acylglycerophosphocholine (16:0) [mitochondrial membrane] + 8.2305e-06 prot_Q06510 [cytoplasm] -> monolysocardiolipin (1-16:1, 2-16:1, 4-16:1) [mitochondrial membrane] + phosphatidylcholine (1-16:0, 2-18:1) [mitochondrial membrane]
   Genes: TAZ1

739. MLCL (1-16:1, 2-16:1, 4-16:1):PC (1-16:1, 2-18:1) acyltransferase, mitochondrial membrane (No1) (r_2737No1)
   monolysocardiolipin (1-16:1, 2-16:1, 4-16:1) [mitochondrial membrane] + phosphatidylcholine (1-16:1, 2-18:1) [mitochondrial membrane] + 8.2305e-06 prot_Q06510 [cytoplasm] -> cardiolipin (1-16:1, 2-16:1, 3-18:1, 4-16:1) [mitochondrial membrane] + 1-acylglycerophosphocholine (16:1) [mitochondrial membrane]
   Genes: TAZ1

740. MLCL (1-16:1, 2-16:1, 4-16:1):PC (1-16:1, 2-18:1) acyltransferase, mitochondrial membrane (reversible) (No1) (r_2737_REVNo1)
   cardiolipin (1-16:1, 2-16:1, 3-18:1, 4-16:1) [mitochondrial membrane] + 1-acylglycerophosphocholine (16:1) [mitochondrial membrane] + 8.2305e-06 prot_Q06510 [cytoplasm] -> monolysocardiolipin (1-16:1, 2-16:1, 4-16:1) [mitochondrial membrane] + phosphatidylcholine (1-16:1, 2-18:1) [mitochondrial membrane]
   Genes: TAZ1

741. MLCL (1-16:1, 2-16:1, 4-16:1):PC (1-18:0, 2-18:1) acyltransferase, mitochondrial membrane (No1) (r_2738No1)
   monolysocardiolipin (1-16:1, 2-16:1, 4-16:1) [mitochondrial membrane] + phosphatidylcholine (1-18:0, 2-18:1) [mitochondrial membrane] + 8.2305e-06 prot_Q06510 [cytoplasm] -> cardiolipin (1-16:1, 2-16:1, 3-18:1, 4-16:1) [mitochondrial membrane] + 1-acylglycerophosphocholine (18:0) [mitochondrial membrane]
   Genes: TAZ1

742. MLCL (1-16:1, 2-16:1, 4-16:1):PC (1-18:0, 2-18:1) acyltransferase, mitochondrial membrane (reversible) (No1) (r_2738_REVNo1)
   cardiolipin (1-16:1, 2-16:1, 3-18:1, 4-16:1) [mitochondrial membrane] + 1-acylglycerophosphocholine (18:0) [mitochondrial membrane] + 8.2305e-06 prot_Q06510 [cytoplasm] -> monolysocardiolipin (1-16:1, 2-16:1, 4-16:1) [mitochondrial membrane] + phosphatidylcholine (1-18:0, 2-18:1) [mitochondrial membrane]
   Genes: TAZ1

743. MLCL (1-16:1, 2-16:1, 4-16:1):PC (1-18:1, 2-18:1) acyltransferase, mitochondrial membrane (No1) (r_2739No1)
   monolysocardiolipin (1-16:1, 2-16:1, 4-16:1) [mitochondrial membrane] + phosphatidylcholine (1-18:1, 2-18:1) [mitochondrial membrane] + 8.2305e-06 prot_Q06510 [cytoplasm] -> cardiolipin (1-16:1, 2-16:1, 3-18:1, 4-16:1) [mitochondrial membrane] + 1-acylglycerophosphocholine (18:1) [mitochondrial membrane]
   Genes: TAZ1

744. MLCL (1-16:1, 2-16:1, 4-16:1):PC (1-18:1, 2-18:1) acyltransferase, mitochondrial membrane (reversible) (No1) (r_2739_REVNo1)
   cardiolipin (1-16:1, 2-16:1, 3-18:1, 4-16:1) [mitochondrial membrane] + 1-acylglycerophosphocholine (18:1) [mitochondrial membrane] + 8.2305e-06 prot_Q06510 [cytoplasm] -> monolysocardiolipin (1-16:1, 2-16:1, 4-16:1) [mitochondrial membrane] + phosphatidylcholine (1-18:1, 2-18:1) [mitochondrial membrane]
   Genes: TAZ1

745. MLCL (2-16:1, 3-16:0, 4-16:1):PC (1-18:1, 2-18:1) acyltransferase, mitochondrial membrane (No1) (r_2627No1)
   monolysocardiolipin (2-16:1, 3-16:0, 4-16:1) [mitochondrial membrane] + phosphatidylcholine (1-18:1, 2-18:1) [mitochondrial membrane] + 8.2305e-06 prot_Q06510 [cytoplasm] -> cardiolipin (1-18:1, 2-16:1, 3-16:0, 4-16:1) [mitochondrial membrane] + 1-acylglycerophosphocholine (18:1) [mitochondrial membrane]
   Genes: TAZ1

746. CL (1-18:1, 2-16:1, 3-16:0, 4-16:1) phospholipase (3-position), mitochondrial membrane (No1) (r_2611No1)
   H2O [mitochondrial membrane] + cardiolipin (1-18:1, 2-16:1, 3-16:0, 4-16:1) [mitochondrial membrane] + 1.7253e-06 prot_P53264 [cytoplasm] -> H+ [mitochondrial membrane] + palmitate [mitochondrial membrane] + monolysocardiolipin (1-18:1, 2-16:1, 4-16:1) [mitochondrial membrane]
   Genes: CLD1

747. MLCL (1-18:1, 2-16:1, 4-16:1):PC (1-16:0, 2-16:1) acyltransferase, mitochondrial membrane (No1) (r_2764No1)
   monolysocardiolipin (1-18:1, 2-16:1, 4-16:1) [mitochondrial membrane] + phosphatidylcholine (1-16:0, 2-16:1) [mitochondrial membrane] + 8.2305e-06 prot_Q06510 [cytoplasm] -> cardiolipin (1-18:1, 2-16:1, 3-16:1, 4-16:1) [mitochondrial membrane] + 1-acylglycerophosphocholine (16:0) [mitochondrial membrane]
   Genes: TAZ1

748. MLCL (2-16:1, 3-16:1, 4-16:1):PC (1-16:0, 2-18:1) acyltransferase, mitochondrial membrane (reversible) (No1) (r_2632_REVNo1)
   cardiolipin (1-18:1, 2-16:1, 3-16:1, 4-16:1) [mitochondrial membrane] + 1-acylglycerophosphocholine (16:0) [mitochondrial membrane] + 8.2305e-06 prot_Q06510 [cytoplasm] -> monolysocardiolipin (2-16:1, 3-16:1, 4-16:1) [mitochondrial membrane] + phosphatidylcholine (1-16:0, 2-18:1) [mitochondrial membrane]
   Genes: TAZ1

749. MLCL (2-16:1, 3-16:1, 4-16:1):PC (1-16:0, 2-18:1) acyltransferase, mitochondrial membrane (No1) (r_2632No1)
   monolysocardiolipin (2-16:1, 3-16:1, 4-16:1) [mitochondrial membrane] + phosphatidylcholine (1-16:0, 2-18:1) [mitochondrial membrane] + 8.2305e-06 prot_Q06510 [cytoplasm] -> cardiolipin (1-18:1, 2-16:1, 3-16:1, 4-16:1) [mitochondrial membrane] + 1-acylglycerophosphocholine (16:0) [mitochondrial membrane]
   Genes: TAZ1

750. MLCL (2-16:1, 3-16:1, 4-16:1):PC (1-16:1, 2-18:1) acyltransferase, mitochondrial membrane (reversible) (No1) (r_2633_REVNo1)
   cardiolipin (1-18:1, 2-16:1, 3-16:1, 4-16:1) [mitochondrial membrane] + 1-acylglycerophosphocholine (16:1) [mitochondrial membrane] + 8.2305e-06 prot_Q06510 [cytoplasm] -> monolysocardiolipin (2-16:1, 3-16:1, 4-16:1) [mitochondrial membrane] + phosphatidylcholine (1-16:1, 2-18:1) [mitochondrial membrane]
   Genes: TAZ1

751. MLCL (2-16:1, 3-16:1, 4-16:1):PC (1-16:1, 2-18:1) acyltransferase, mitochondrial membrane (No1) (r_2633No1)
   monolysocardiolipin (2-16:1, 3-16:1, 4-16:1) [mitochondrial membrane] + phosphatidylcholine (1-16:1, 2-18:1) [mitochondrial membrane] + 8.2305e-06 prot_Q06510 [cytoplasm] -> cardiolipin (1-18:1, 2-16:1, 3-16:1, 4-16:1) [mitochondrial membrane] + 1-acylglycerophosphocholine (16:1) [mitochondrial membrane]
   Genes: TAZ1

752. MLCL (2-16:1, 3-16:1, 4-16:1):PC (1-18:0, 2-18:1) acyltransferase, mitochondrial membrane (reversible) (No1) (r_2634_REVNo1)
   cardiolipin (1-18:1, 2-16:1, 3-16:1, 4-16:1) [mitochondrial membrane] + 1-acylglycerophosphocholine (18:0) [mitochondrial membrane] + 8.2305e-06 prot_Q06510 [cytoplasm] -> monolysocardiolipin (2-16:1, 3-16:1, 4-16:1) [mitochondrial membrane] + phosphatidylcholine (1-18:0, 2-18:1) [mitochondrial membrane]
   Genes: TAZ1

753. MLCL (2-16:1, 3-16:1, 4-16:1):PC (1-18:0, 2-18:1) acyltransferase, mitochondrial membrane (No1) (r_2634No1)
   monolysocardiolipin (2-16:1, 3-16:1, 4-16:1) [mitochondrial membrane] + phosphatidylcholine (1-18:0, 2-18:1) [mitochondrial membrane] + 8.2305e-06 prot_Q06510 [cytoplasm] -> cardiolipin (1-18:1, 2-16:1, 3-16:1, 4-16:1) [mitochondrial membrane] + 1-acylglycerophosphocholine (18:0) [mitochondrial membrane]
   Genes: TAZ1

754. MLCL (2-16:1, 3-16:1, 4-16:1):PC (1-18:1, 2-18:1) acyltransferase, mitochondrial membrane (reversible) (No1) (r_2635_REVNo1)
   cardiolipin (1-18:1, 2-16:1, 3-16:1, 4-16:1) [mitochondrial membrane] + 1-acylglycerophosphocholine (18:1) [mitochondrial membrane] + 8.2305e-06 prot_Q06510 [cytoplasm] -> monolysocardiolipin (2-16:1, 3-16:1, 4-16:1) [mitochondrial membrane] + phosphatidylcholine (1-18:1, 2-18:1) [mitochondrial membrane]
   Genes: TAZ1

755. MLCL (2-16:1, 3-16:1, 4-16:1):PC (1-18:1, 2-18:1) acyltransferase, mitochondrial membrane (No1) (r_2635No1)
   monolysocardiolipin (2-16:1, 3-16:1, 4-16:1) [mitochondrial membrane] + phosphatidylcholine (1-18:1, 2-18:1) [mitochondrial membrane] + 8.2305e-06 prot_Q06510 [cytoplasm] -> cardiolipin (1-18:1, 2-16:1, 3-16:1, 4-16:1) [mitochondrial membrane] + 1-acylglycerophosphocholine (18:1) [mitochondrial membrane]
   Genes: TAZ1

756. MLCL (1-18:1, 2-16:1, 4-16:1):PC (1-16:0, 2-16:1) acyltransferase, mitochondrial membrane (reversible) (No1) (r_2764_REVNo1)
   cardiolipin (1-18:1, 2-16:1, 3-16:1, 4-16:1) [mitochondrial membrane] + 1-acylglycerophosphocholine (16:0) [mitochondrial membrane] + 8.2305e-06 prot_Q06510 [cytoplasm] -> monolysocardiolipin (1-18:1, 2-16:1, 4-16:1) [mitochondrial membrane] + phosphatidylcholine (1-16:0, 2-16:1) [mitochondrial membrane]
   Genes: TAZ1

757. MLCL (1-18:1, 2-16:1, 4-16:1):PC (1-16:1, 2-16:1) acyltransferase, mitochondrial membrane (No1) (r_2765No1)
   monolysocardiolipin (1-18:1, 2-16:1, 4-16:1) [mitochondrial membrane] + phosphatidylcholine (1-16:1, 2-16:1) [mitochondrial membrane] + 8.2305e-06 prot_Q06510 [cytoplasm] -> cardiolipin (1-18:1, 2-16:1, 3-16:1, 4-16:1) [mitochondrial membrane] + 1-acylglycerophosphocholine (16:1) [mitochondrial membrane]
   Genes: TAZ1

758. MLCL (1-18:1, 2-16:1, 4-16:1):PC (1-16:1, 2-16:1) acyltransferase, mitochondrial membrane (reversible) (No1) (r_2765_REVNo1)
   cardiolipin (1-18:1, 2-16:1, 3-16:1, 4-16:1) [mitochondrial membrane] + 1-acylglycerophosphocholine (16:1) [mitochondrial membrane] + 8.2305e-06 prot_Q06510 [cytoplasm] -> monolysocardiolipin (1-18:1, 2-16:1, 4-16:1) [mitochondrial membrane] + phosphatidylcholine (1-16:1, 2-16:1) [mitochondrial membrane]
   Genes: TAZ1

759. MLCL (1-18:1, 2-16:1, 4-16:1):PC (1-18:0, 2-16:1) acyltransferase, mitochondrial membrane (No1) (r_2766No1)
   monolysocardiolipin (1-18:1, 2-16:1, 4-16:1) [mitochondrial membrane] + phosphatidylcholine (1-18:0, 2-16:1) [mitochondrial membrane] + 8.2305e-06 prot_Q06510 [cytoplasm] -> cardiolipin (1-18:1, 2-16:1, 3-16:1, 4-16:1) [mitochondrial membrane] + 1-acylglycerophosphocholine (18:0) [mitochondrial membrane]
   Genes: TAZ1

760. MLCL (1-18:1, 2-16:1, 4-16:1):PC (1-18:0, 2-16:1) acyltransferase, mitochondrial membrane (reversible) (No1) (r_2766_REVNo1)
   cardiolipin (1-18:1, 2-16:1, 3-16:1, 4-16:1) [mitochondrial membrane] + 1-acylglycerophosphocholine (18:0) [mitochondrial membrane] + 8.2305e-06 prot_Q06510 [cytoplasm] -> monolysocardiolipin (1-18:1, 2-16:1, 4-16:1) [mitochondrial membrane] + phosphatidylcholine (1-18:0, 2-16:1) [mitochondrial membrane]
   Genes: TAZ1

761. MLCL (1-18:1, 2-16:1, 4-16:1):PC (1-18:1, 2-16:1) acyltransferase, mitochondrial membrane (No1) (r_2767No1)
   monolysocardiolipin (1-18:1, 2-16:1, 4-16:1) [mitochondrial membrane] + phosphatidylcholine (1-18:1, 2-16:1) [mitochondrial membrane] + 8.2305e-06 prot_Q06510 [cytoplasm] -> cardiolipin (1-18:1, 2-16:1, 3-16:1, 4-16:1) [mitochondrial membrane] + 1-acylglycerophosphocholine (18:1) [mitochondrial membrane]
   Genes: TAZ1

762. MLCL (1-18:1, 2-16:1, 4-16:1):PC (1-18:1, 2-16:1) acyltransferase, mitochondrial membrane (reversible) (No1) (r_2767_REVNo1)
   cardiolipin (1-18:1, 2-16:1, 3-16:1, 4-16:1) [mitochondrial membrane] + 1-acylglycerophosphocholine (18:1) [mitochondrial membrane] + 8.2305e-06 prot_Q06510 [cytoplasm] -> monolysocardiolipin (1-18:1, 2-16:1, 4-16:1) [mitochondrial membrane] + phosphatidylcholine (1-18:1, 2-16:1) [mitochondrial membrane]
   Genes: TAZ1

763. MLCL (1-18:1, 2-16:1, 4-16:1):PC (1-16:0, 2-18:1) acyltransferase, mitochondrial membrane (No1) (r_2768No1)
   monolysocardiolipin (1-18:1, 2-16:1, 4-16:1) [mitochondrial membrane] + phosphatidylcholine (1-16:0, 2-18:1) [mitochondrial membrane] + 8.2305e-06 prot_Q06510 [cytoplasm] -> cardiolipin (1-18:1, 2-16:1, 3-18:1, 4-16:1) [mitochondrial membrane] + 1-acylglycerophosphocholine (16:0) [mitochondrial membrane]
   Genes: TAZ1

764. MLCL (2-16:1, 3-18:1, 4-16:1):PC (1-16:0, 2-18:1) acyltransferase, mitochondrial membrane (reversible) (No1) (r_2648_REVNo1)
   cardiolipin (1-18:1, 2-16:1, 3-18:1, 4-16:1) [mitochondrial membrane] + 1-acylglycerophosphocholine (16:0) [mitochondrial membrane] + 8.2305e-06 prot_Q06510 [cytoplasm] -> monolysocardiolipin (2-16:1, 3-18:1, 4-16:1) [mitochondrial membrane] + phosphatidylcholine (1-16:0, 2-18:1) [mitochondrial membrane]
   Genes: TAZ1

765. MLCL (2-16:1, 3-18:1, 4-16:1):PC (1-16:0, 2-18:1) acyltransferase, mitochondrial membrane (No1) (r_2648No1)
   monolysocardiolipin (2-16:1, 3-18:1, 4-16:1) [mitochondrial membrane] + phosphatidylcholine (1-16:0, 2-18:1) [mitochondrial membrane] + 8.2305e-06 prot_Q06510 [cytoplasm] -> cardiolipin (1-18:1, 2-16:1, 3-18:1, 4-16:1) [mitochondrial membrane] + 1-acylglycerophosphocholine (16:0) [mitochondrial membrane]
   Genes: TAZ1

766. MLCL (2-16:1, 3-18:1, 4-16:1):PC (1-16:1, 2-18:1) acyltransferase, mitochondrial membrane (reversible) (No1) (r_2649_REVNo1)
   cardiolipin (1-18:1, 2-16:1, 3-18:1, 4-16:1) [mitochondrial membrane] + 1-acylglycerophosphocholine (16:1) [mitochondrial membrane] + 8.2305e-06 prot_Q06510 [cytoplasm] -> monolysocardiolipin (2-16:1, 3-18:1, 4-16:1) [mitochondrial membrane] + phosphatidylcholine (1-16:1, 2-18:1) [mitochondrial membrane]
   Genes: TAZ1

767. MLCL (2-16:1, 3-18:1, 4-16:1):PC (1-16:1, 2-18:1) acyltransferase, mitochondrial membrane (No1) (r_2649No1)
   monolysocardiolipin (2-16:1, 3-18:1, 4-16:1) [mitochondrial membrane] + phosphatidylcholine (1-16:1, 2-18:1) [mitochondrial membrane] + 8.2305e-06 prot_Q06510 [cytoplasm] -> cardiolipin (1-18:1, 2-16:1, 3-18:1, 4-16:1) [mitochondrial membrane] + 1-acylglycerophosphocholine (16:1) [mitochondrial membrane]
   Genes: TAZ1

768. MLCL (2-16:1, 3-18:1, 4-16:1):PC (1-18:0, 2-18:1) acyltransferase, mitochondrial membrane (reversible) (No1) (r_2650_REVNo1)
   cardiolipin (1-18:1, 2-16:1, 3-18:1, 4-16:1) [mitochondrial membrane] + 1-acylglycerophosphocholine (18:0) [mitochondrial membrane] + 8.2305e-06 prot_Q06510 [cytoplasm] -> monolysocardiolipin (2-16:1, 3-18:1, 4-16:1) [mitochondrial membrane] + phosphatidylcholine (1-18:0, 2-18:1) [mitochondrial membrane]
   Genes: TAZ1

769. MLCL (2-16:1, 3-18:1, 4-16:1):PC (1-18:0, 2-18:1) acyltransferase, mitochondrial membrane (No1) (r_2650No1)
   monolysocardiolipin (2-16:1, 3-18:1, 4-16:1) [mitochondrial membrane] + phosphatidylcholine (1-18:0, 2-18:1) [mitochondrial membrane] + 8.2305e-06 prot_Q06510 [cytoplasm] -> cardiolipin (1-18:1, 2-16:1, 3-18:1, 4-16:1) [mitochondrial membrane] + 1-acylglycerophosphocholine (18:0) [mitochondrial membrane]
   Genes: TAZ1

770. MLCL (2-16:1, 3-18:1, 4-16:1):PC (1-18:1, 2-18:1) acyltransferase, mitochondrial membrane (reversible) (No1) (r_2651_REVNo1)
   cardiolipin (1-18:1, 2-16:1, 3-18:1, 4-16:1) [mitochondrial membrane] + 1-acylglycerophosphocholine (18:1) [mitochondrial membrane] + 8.2305e-06 prot_Q06510 [cytoplasm] -> monolysocardiolipin (2-16:1, 3-18:1, 4-16:1) [mitochondrial membrane] + phosphatidylcholine (1-18:1, 2-18:1) [mitochondrial membrane]
   Genes: TAZ1

771. MLCL (2-16:1, 3-18:1, 4-16:1):PC (1-18:1, 2-18:1) acyltransferase, mitochondrial membrane (No1) (r_2651No1)
   monolysocardiolipin (2-16:1, 3-18:1, 4-16:1) [mitochondrial membrane] + phosphatidylcholine (1-18:1, 2-18:1) [mitochondrial membrane] + 8.2305e-06 prot_Q06510 [cytoplasm] -> cardiolipin (1-18:1, 2-16:1, 3-18:1, 4-16:1) [mitochondrial membrane] + 1-acylglycerophosphocholine (18:1) [mitochondrial membrane]
   Genes: TAZ1

772. MLCL (1-18:1, 2-16:1, 4-16:1):PC (1-16:0, 2-18:1) acyltransferase, mitochondrial membrane (reversible) (No1) (r_2768_REVNo1)
   cardiolipin (1-18:1, 2-16:1, 3-18:1, 4-16:1) [mitochondrial membrane] + 1-acylglycerophosphocholine (16:0) [mitochondrial membrane] + 8.2305e-06 prot_Q06510 [cytoplasm] -> monolysocardiolipin (1-18:1, 2-16:1, 4-16:1) [mitochondrial membrane] + phosphatidylcholine (1-16:0, 2-18:1) [mitochondrial membrane]
   Genes: TAZ1